Organism: Oryza sativa ssp. japonica
Source: MapMan bin assignment (PLAZA 5.0)

Component Arp3 (1):
- LOC4329867 (actin-related protein 3-like)

Component ArpC1 (1):
- LOC4331146 (actin-related protein 2/3 complex subunit 1B)

Component ArpC2 (1):
LOC4336383

Component ArpC3 (1):
LOC4328824

Component ArpC4 (1):
LOC4334780

Component ArpC5 (1):
LOC4350726

MapMan bin: Cytoskeleton organisation > microfilament network > actin polymerisation > Arp2/3 actin polymerization initiation complex
Identifier: 20.2.2.1
Parent bin: Cytoskeleton organisation > microfilament network > actin polymerisation
Child terms with annotated genes: Cytoskeleton organisation > microfilament network > actin polymerisation > Arp2/3 actin polymerization initiation complex > component Arp3 (1); Cytoskeleton organisation > microfilament network > actin polymerisation > Arp2/3 actin polymerization initiation complex > component ArpC1 (1); Cytoskeleton organisation > microfilament network > actin polymerisation > Arp2/3 actin polymerization initiation complex > component ArpC2 (1); Cytoskeleton organisation > microfilament network > actin polymerisation > Arp2/3 actin polymerization initiation complex > component ArpC3 (1); Cytoskeleton organisation > microfilament network > actin polymerisation > Arp2/3 actin polymerization initiation complex > component ArpC4 (1); Cytoskeleton organisation > microfilament network > actin polymerisation > Arp2/3 actin polymerization initiation complex > component ArpC5 (1)
